Lipopolysaccharide biosynthesis in Prevotella dentasini JCM 15908
Subsystem of AGORA2 Prevotella dentasini JCM 15908, a genome-scale metabolic model of Prevotella dentasini JCM 15908, version 2.01. It holds 31 reactions and 7 genes.
Reactions are grouped by the subsystem they have in other AGORA2 strains.

reaction | equation | compartment | EC | gene rule | PMID
KDOPSr: 3-deoxy-D-manno-octulosonic-acid 8-phosphate synthease, reversible | D-Arabinose 5-phosphate + H2O + Phosphoenolpyruvate ⇌ 3-Deoxy-D-manno-octulosonate 8-phosphate + phosphate | cytoplasm | 2.5.1.55 | JCM15908_RS08540 | -
KDOPP: 3-deoxy-manno-octulosonate-8-phosphatase | H2O + 3-Deoxy-D-manno-octulosonate 8-phosphate → 3-Deoxy-D-manno-2-octulosonate + phosphate | cytoplasm | 3.1.3.45 | JCM15908_RS09885 | -
KDOCT2: 3-deoxy-manno-octulosonate cytidylyltransferase | CTP + 3-Deoxy-D-manno-2-octulosonate → CMP-3-deoxy-D-manno-octulosonate + Diphosphate | cytoplasm | 2.7.7.38 | - | -
CDOSKT: 3-deoxy-D-manno-octulosonic acid transferase | CMP-3-deoxy-D-manno-octulosonate + KDO-lipid IV(A) ⇌ CMP + H+ + KDO(2)-lipid IV(A) | cytoplasm | 2.4.99.13 | JCM15908_RS10730 | -
EDTXS1: Endotoxin Synthesis (lauroyl transferase) | Dodecanoyl-ACP (n-C12:0ACP) + KDO(2)-lipid IV(A) → acyl carrier protein + KDO(2)-lipid IV(A) with laurate | cytoplasm | 2.3.1.- | JCM15908_RS04485 | -
EDTXS2: Endotoxin Synthesis (myristoyl transferase) | KDO(2)-lipid IV(A) with laurate + Myristoyl-ACP (n-C14:0ACP) → acyl carrier protein + KDO(2)-lipid (A) | cytoplasm | 2.3.1.- | - | -
HEPT1: heptosyltransferase I (LPS core synthesis) | ADP-L-glycero-D-manno-heptose + KDO(2)-lipid (A) → ADP + H+ + heptosyl-kdo2-lipidA | cytoplasm | 2.4.1.- | - | -
HEPT2: heptosyltransferase II (LPS core synthesis) | ADP-L-glycero-D-manno-heptose + heptosyl-kdo2-lipidA → ADP + H+ + heptosyl-heptosyl-kdo2-lipidA | cytoplasm | 2.4.1.- | - | -
HEPK1: LPS heptose kinase I (LPS core synthesis) | ATP + heptosyl-heptosyl-kdo2-lipidA → ADP + H+ + phospho-heptosyl-heptosyl-kdo2-lipidA | cytoplasm | 2.7.1.166 | - | -
HEPT3: heptosyltransferase III (LPS core synthesis) | ADP-L-glycero-D-manno-heptose + phospho-heptosyl-heptosyl-kdo2-lipidA → ADP + H+ + heptosyl-phospho-heptosyl-heptosyl-kdo2-lipidA | cytoplasm | 2.4.1.- | - | -
HEPK2: LPS heptose kinase II (LPS core synthesis) | ATP + heptosyl-phospho-heptosyl-heptosyl-kdo2-lipidA → ADP + H+ + phospho-heptosyl-phospho-heptosyl-heptosyl-kdo2-lipidA | cytoplasm | 2.7.1.167 | - | -
MOAT3C: 3-deoxy-D-manno-octulosonic acid transferase III (LPS core biosynthesis) | CMP-3-deoxy-D-manno-octulosonate + phospho-heptosyl-phospho-heptosyl-heptosyl-kdo2-lipidA → CMP + H+ + kdo-phospho-heptosyl-phospho-heptosyl-heptosyl-kdo2-lipidA | cytoplasm | 2.4.99.12 | - | -
RHAT1: rhamnosyltransferase I (LPS core biosynthesis) | dTDP-L-rhamnose + kdo-phospho-heptosyl-phospho-heptosyl-heptosyl-kdo2-lipidA → dTDP + H+ + inner core oligosaccharide lipid A (E coli) | cytoplasm | 2.4.1.- | - | -
GLCTR1: glucosyltransferase I (LPS core synthesis) | inner core oligosaccharide lipid A (E coli) + UDPglucose → glucosyl-inner core oligosaccharide lipid A + H+ + UDP | cytoplasm | 2.4.1.- | - | -
GALT1: galactosyltransferase I (LPS core synthesis) | glucosyl-inner core oligosaccharide lipid A + UDPglucose → galactosyl-glucosyl-inner core oligosaccharide lipid A + H+ + UDP | cytoplasm | 2.4.1.- | - | -
GLCTR2: glucosyltransferase II (LPS core synthesis) | galactosyl-glucosyl-inner core oligosaccharide lipid A + UDPglucose → glucosyl-galactosyl-glucosyl-inner core oligosaccharide lipid A + H+ + UDP | cytoplasm | 2.4.1.- | - | -
GLCTR3: glucosyltransferase III (LPS core synthesis) | glucosyl-galactosyl-glucosyl-inner core oligosaccharide lipid A + UDPglucose → glucosyl-glucosyl-galactosyl-glucosyl-inner core oligosaccharide lipid A + H+ + UDP | cytoplasm | 2.4.1.- | - | -
HEPT4: heptosyltransferase IV (LPS core synthesis) | ADP-L-glycero-D-manno-heptose + glucosyl-glucosyl-galactosyl-glucosyl-inner core oligosaccharide lipid A → ADP + core oligosaccharide lipid A + H+ | cytoplasm | 2.4.1.56 | - | -
MOAT: 3-deoxy-D-manno-octulosonic acid transferase | CMP-3-deoxy-D-manno-octulosonate + 2,3,23-Tetrakis(beta-hydroxymyristoyl)-D-glucosaminyl-1,6-beta-D-glucosamine 1,4-bisphosphate → CMP + H+ + KDO-lipid IV(A) | cytoplasm | 2.4.99.12 | JCM15908_RS10730 | -
KDOS: 3-Deoxy-D-manno-octulosonate synthase | D-Arabinose + Pyruvate → 3-Deoxy-D-manno-2-octulosonate | cytoplasm | 4.1.2.23 | - | -
S7PIr: sedoheptulose 7-phosphate isomerase (reversible) | Sedoheptulose 7-phosphate ⇌ D-Glycero-D-manno-heptose 7-phosphate | cytoplasm | 5.3.1.- | - | -
GMHEPK: D-glycero-D-manno-heptose 7-phosphate kinase | ATP + D-Glycero-D-manno-heptose 7-phosphate → ADP + D-Glycero-D-manno-heptose 1,7-bisphosphate + H+ | cytoplasm | 2.7.1.167, 2.7.7.70 | - | -
GMHEPPA: D-glycero-D-manno-heptose 1,7-bisphosphate phosphatase | D-Glycero-D-manno-heptose 1,7-bisphosphate + H2O → D-Glycero-D-manno-heptose 1-phosphate + phosphate | cytoplasm | 3.1.3.82, 3.1.3.83 | - | -
GMHEPAT: D-glycero-D-manno-hepose 1-phosphate adenyltransferase | ATP + D-Glycero-D-manno-heptose 1-phosphate + H+ → ADP-D-glycero-D-manno-heptose + Diphosphate | cytoplasm | 2.7.1.167, 2.7.7.70 | - | -
AGMHE: ADP-D-glycero-D-manno-heptose epimerase | ADP-D-glycero-D-manno-heptose → ADP-L-glycero-D-manno-heptose | cytoplasm | 5.1.3.20 | - | -
TDPDRRr: dTDP-4-dehydrorhamnose reductase, reversible | dTDP-4-dehydro-6-deoxy-L-mannose(2-) + H+ + NADPH ⇌ dTDP-L-rhamnose + NADP+ | cytoplasm | 1.1.1.133 | - | -
UHGADA: UDP-3-O-acetylglucosamine deacetylase | H2O + UDP-3-O-(3-hydroxytetradecanoyl)-N-acetylglucosamine → Acetate + UDP-3-O-(3-hydroxytetradecanoyl)-D-glucosamine | cytoplasm | 3.5.1.108 | - | -
U23GAAT: UDP-3-O-(3-hydroxymyristoyl)glucosamine acyltransferase | (R)-3-Hydroxytetradecanoyl-[acyl-carrier protein] + UDP-3-O-(3-hydroxytetradecanoyl)-D-glucosamine → acyl carrier protein + H+ + UDP-2,3-bis(3-hydroxytetradecanoyl)glucosamine | cytoplasm | 2.3.1.191 | JCM15908_RS02185 | -
LPADSS: Lipid A disaccaride synthase | 2,3-Bis(3-hydroxytetradecanoyl)-beta-D-glucosaminyl 1-phosphate + UDP-2,3-bis(3-hydroxytetradecanoyl)glucosamine → H+ + Lipid A Disaccharide + UDP | cytoplasm | 2.4.1.182 | - | -
TDSK: Tetraacyldisaccharide 4kinase | ATP + Lipid A Disaccharide → ADP + H+ + 2,3,23-Tetrakis(beta-hydroxymyristoyl)-D-glucosaminyl-1,6-beta-D-glucosamine 1,4-bisphosphate | cytoplasm | 2.7.1.130 | JCM15908_RS08575 | -
USHD: UDP-sugar hydrolase | H2O + UDP-2,3-bis(3-hydroxytetradecanoyl)glucosamine → 2 H+ + 2,3-Bis(3-hydroxytetradecanoyl)-beta-D-glucosaminyl 1-phosphate + UMP | cytoplasm | 3.6.1.45 | JCM15908_RS00810 | -

Genes: JCM15908_RS10730, JCM15908_RS04485, JCM15908_RS09885, JCM15908_RS08540, JCM15908_RS08575, JCM15908_RS02185, JCM15908_RS00810